Streptomycin biosynthesis - Mycolicibacterium crocinum
KEGG pathway mcro00521
Organism: Mycolicibacterium crocinum (Prokaryotes > Bacteria > Actinomycetota > Mycolicibacterium)
The steps and any description are KEGG's general ones. This genome's genes are matched to them by orthology.
Class: Metabolism > Biosynthesis of other secondary metabolites

Streptomycin is an aminocyclitol-aminoglycoside antibiotic produced by Streptomyces griseus. Streptomycin consists of aminocyclitol (streptidine), 6-deoxyhexose (streptose), and N-methyl-L-glucosamine moieties, which are formed by independent biosynthetic pathways. All of the moieties are derived from D-glucose. The streptidine moiety is synthesized via myo-inositol, which is then oxidized at C-1 and transaminated to give scyllo-inosamine. After phosphorylation, the compound is transamidinated by arginine. The same procedure is repeated at the C-3 position. The streptose moiety is made from D-glucose via a dTDP-glucose pathway. The exact biosynthetic route for the N-methyl-L-glucosamine moiety is unknown, though the biosynthetic gene cluster have been proposed.

[dTDP-L-Rha biosynthesis, Glc-1P => dTDP-L-Rha (module M00793, complete in this genome)]
Step 1: D-Glucose 1-phosphate => dTDP-glucose. dTTP + D-Glucose 1-phosphate <=> Diphosphate + dTDP-glucose (R02328, EC 2.7.7.24). Catalysed by glucose-1-phosphate thymidylyltransferase: rfbA (MI149_22510), rfbA (MI149_02900).
Step 2: dTDP-glucose => dTDP-4-oxo-6-deoxy-D-glucose. dTDP-glucose <=> dTDP-4-oxo-6-deoxy-D-glucose + H2O (R06513, EC 4.2.1.46). Catalysed by dTDP-glucose 4,6-dehydratase: rfbB (MI149_22505), rfbB (MI149_23455), MI149_08135.
Step 3: dTDP-4-oxo-6-deoxy-D-glucose <=> dTDP-4-dehydro-beta-L-rhamnose (R06514, EC 5.1.3.13). Catalysed by dTDP-4-dehydrorhamnose 3,5-epimerase: rfbC (MI149_08275); dTDP-4-dehydrorhamnose 3,5-epimerase/reductase: MI149_22500.
Step 4: dTDP-4-dehydro-beta-L-rhamnose => dTDP-L-rhamnose. dTDP-L-rhamnose + NADP+ <=> dTDP-4-dehydro-beta-L-rhamnose + NADPH + H+ (R02777, EC 1.1.1.133). Catalysed by dTDP-4-dehydrorhamnose reductase: rfbD (MI149_08375); dTDP-4-dehydrorhamnose 3,5-epimerase/reductase: MI149_22500.

[Further reactions]
* D-Glucose 1-phosphate <=> D-Glucose 6-phosphate (R08639, EC 5.4.2.2). Catalysed by phosphoglucomutase: pgm (MI149_10295).
* D-Glucose 6-phosphate <=> 1D-myo-Inositol 3-phosphate (R07324, EC 5.5.1.4). Catalysed by myo-inositol-1-phosphate synthase: MI149_29030.
* 1D-myo-Inositol 3-phosphate => myo-Inositol. 1D-myo-Inositol 3-phosphate + H2O <=> myo-Inositol + Orthophosphate (R01187, EC 3.1.3.25). Catalysed by myo-inositol-1(or 4)-monophosphatase: MI149_14660, MI149_12450.
* myo-Inositol => 2,4,6/3,5-Pentahydroxycyclohexanone. myo-Inositol + NAD+ <=> 2,4,6/3,5-Pentahydroxycyclohexanone + NADH + H+ (R01183, EC 1.1.1.18). Catalysed by myo-inositol 2-dehydrogenase / D-chiro-inositol 1-dehydrogenase: MI149_20520, MI149_20600.
* D-Glucose => D-Glucose 6-phosphate. ATP + D-Glucose <=> ADP + D-Glucose 6-phosphate (R00299, EC 2.7.1.2). Catalysed by glucokinase: MI149_05615.

[Compounds on the reference map, across all species]
D-Glucose; D-Glucose 6-phosphate; D-Glucose 1-phosphate; myo-Inositol; Streptomycin; dTDP-4-dehydro-beta-L-rhamnose; 2,4,6/3,5-Pentahydroxycyclohexanone; dTDP-glucose; Streptidine 6-phosphate; Streptomycin 6-phosphate; 1-Amino-1-deoxy-scyllo-inositol; Dihydrostreptomycin 6-phosphate; 1-Amino-1-deoxy-scyllo-inositol 4-phosphate; 1-Guanidino-1-deoxy-scyllo-inositol 4-phosphate; 1D-1-Guanidino-3-amino-1,3-dideoxy-scyllo-inositol; dTDP-L-rhamnose; dTDP-L-dihydrostreptose; 1D-myo-Inositol 3-phosphate; 1-Guanidino-1-deoxy-scyllo-inositol; 1D-1-Guanidino-1-deoxy-3-dehydro-scyllo-inositol; O-(1->4)-alpha-L-Dihydrostreptosyl-streptidine 6-phosphate; NDP-N-methyl-L-glucosamine; N1-Amidinostreptamine 6-phosphate; dTDP-4-oxo-6-deoxy-D-glucose

[Modules complete in this genome]
* dTDP-L-Rha biosynthesis, Glc-1P => dTDP-L-Rha (M00793)

[Related pathways]
* Polyketide sugar unit biosynthesis
